Organism: Microbulbifer rhizosphaerae. Proteins placed by automatic annotation (unreviewed entries).

Member: apolipoprotein N-acyltransferase (EC 2.3.1.269). Genes: lnt (FHS09_000103, A0A7W4W8U2)
  N-terminal S-1,2-diacyl-sn-glyceryl-L-cysteinyl-[lipoprotein] + a glycerophospholipid = N-acyl-S-1,2-diacyl-sn-glyceryl-L-cysteinyl-[lipoprotein] + a 2-acyl-sn-glycero-3-phospholipid + H(+) [RHEA:48228]

Pathway: lipoprotein biosynthesis (N-acyl transfer) (protein modification) in Microbulbifer rhizosphaerae.
